A KEGG organism pathway
Organism: Ptychodera flava (Eukaryotes > Animals > other Deuterostomes > Hemichordates)
Genes are placed on KEGG's reference pathway by orthology. The organism may not use every step.

[Reactions]
- Ammonia => Carbamoyl phosphate. 2 ATP + Ammonia + CO2 + H2O <=> 2 ADP + Orthophosphate + Carbamoyl phosphate (R00149, EC 6.3.4.16). Catalysed by carbamoyl-phosphate synthase (ammonia): 139143450.
- Ammonia => L-Glutamine. ATP + L-Glutamate + Ammonia <=> ADP + Orthophosphate + L-Glutamine (R00253, EC 6.3.1.2). Catalysed by glutamine synthetase: 139114747, 139120239.
- L-Glutamate <=> Ammonia. L-Glutamate + NAD+ + H2O <=> 2-Oxoglutarate + Ammonia + NADH + H+ (R00243, EC 1.4.1.3). Catalysed by glutamate dehydrogenase (NAD(P)+): 139122712.
- L-Glutamate <=> Ammonia. L-Glutamate + NADP+ + H2O <=> 2-Oxoglutarate + Ammonia + NADPH + H+ (R00248, EC 1.4.1.3). Catalysed by glutamate dehydrogenase (NAD(P)+): 139122712.
- L-Glutamine => L-Glutamate. 2 L-Glutamate + NAD+ <=> L-Glutamine + 2-Oxoglutarate + NADH + H+ (R00093, EC 1.4.1.14). Catalysed by glutamate synthase (NADH): 139141801.
- CO2 => HCO3-. HCO3- + H+ <=> CO2 + H2O (R10092, EC 4.2.1.1). Catalysed by carbonic anhydrase: 139117414, 139121279, 139121294, 139144912, 139144913, 139144932, 139144933, 139144936, 139145419, 139145420, 139145421, 139145424, 139145447, 139146109, 139146110, 139148058; carbonic anhydrase: 139121498, 139121526; carbonic anhydrase 2: 139145417; carbonic anhydrase 4: 139144914, 139144935.

The pathway described above: Nitrogen metabolism - Ptychodera flava
KEGG pathway pfll00910
Class: Metabolism > Energy metabolism
